Pcid2
Organism: Mus musculus (translated from human by orthology)
Evidence: text mining, prediction, high-throughput screens or automatic expansion of pathway diagrams; not curated as such by hand
Identifier: Q8BFV2
Protein name: PCI domain-containing protein 2

Text-mined or predicted regulation:
Transcription factors without a cited paper, each regulates transcription of Pcid2: Cebpa, E2f1, Esr1, Fos, Foxa1, Hnf4a, Stat1 [PAZAR, DoRothEA confidence D]; Foxp2, Glyr1, Mxi1, Smad4, Zfx [ReMap, DoRothEA confidence D]; Gabpa [ENCODE-proximal]